Organism: Brassica napus
Source: MapMan bin assignment (PLAZA 5.0)

Genes assigned to this bin (12):
A06p05810, C05p07020, A06p30100, C08p49730, A08p34880, A06p19060, C09p09350, A09p65650, A07p24050, C03p62970, C08p23640, C08p12370

MapMan bin: RNA biosynthesis > transcriptional regulation > NF-Y transcription factor complex > component NF-YC
Identifier: 15.5.49.3
Parent bin: RNA biosynthesis > transcriptional regulation > NF-Y transcription factor complex
